Organism: Methanofollis fontis. Proteins placed by automatic annotation (unreviewed entries).

Sub-pathway: UDP-alpha-D-glucuronate from UDP-alpha-D-glucose
Step 1 of 1: UDP-glucose 6-dehydrogenase (EC 1.1.1.22). Genes: CUJ86_10130 (A0A483CVY8)
  UDP-alpha-D-glucose + 2 NAD(+) + H2O = UDP-alpha-D-glucuronate + 2 NADH + 3 H(+) [RHEA:23596]

Pathway: UDP-alpha-D-glucuronate biosynthesis (nucleotide-sugar biosynthesis) in Methanofollis fontis.
